Organism: Candidatus Nitrosoglobus terrae. Proteins placed by automatic annotation (unreviewed entries).

Sub-pathway: acetyl-CoA from acetate
Step 1 of 2: acetate kinase (EC 2.7.2.1). Genes: ackA (TAO_1344, A0A1Q2SNK0)
  acetate + ATP = acetyl phosphate + ADP [RHEA:11352]

Pathway: acetyl-CoA biosynthesis (metabolic intermediate biosynthesis) in Candidatus Nitrosoglobus terrae.
